One subsystem of EMBL GEMs Pedobacter insulae DSM 18684, a genome-scale metabolic model of Pedobacter insulae DSM 18684: 5 reactions and 5 genes.
The model file names no subsystems; reactions are grouped by the subsystem or pathway that their identifiers have in BiGG, VMH, KEGG or MetaCyc, so a group may be only a fragment of its pathway.

- L-Malate + Nicotinamide adenine dinucleotide phosphate => CO2 + Nicotinamide adenine dinucleotide phosphate - reduced + Pyruvate in the cytosol. Malic enzyme (NADP) (EC 1.1.1.40), encoded by WP_090995566.1.
- H2O + Diphosphate => H+ + 2 Phosphate in the cytosol. Inorganic diphosphatase (EC 3.6.1.1), encoded by WP_090992638.1 or WP_090996669.1.
- H2O + Inorganic triphosphate => H+ + Phosphate + Diphosphate in the cytosol. Inorganic triphosphatase (EC 3.6.1.25), encoded by WP_090992638.1 or WP_090996669.1.
- CO2 + H2O + Phosphoenolpyruvate => H+ + Oxaloacetate + Phosphate in the cytosol. Phosphoenolpyruvate carboxylase (EC 4.1.1.31), encoded by WP_090993837.1.
- ATP + Oxaloacetate => ADP + CO2 + Phosphoenolpyruvate in the cytosol. Phosphoenolpyruvate carboxykinase (EC 4.1.1.49), encoded by WP_090991651.1.

Subsystem: Anaplerotic Reactions